# Biosynthesis of unsaturated fatty acids - Gilvimarinus sp. DA14
KEGG pathway gil01040
Organism: Gilvimarinus sp. DA14 (Prokaryotes > Bacteria > other Gammaproteobacteria > Gilvimarinus)
Derived from the reference map by orthology, which does not show that the pathway is active here.
Only part of this genome's gene assignments is listed here.
Class: Metabolism > Lipid metabolism

## Reactions
  Palmitoyl-CoA => Hexadecanoic acid. Palmitoyl-CoA + H2O <=> CoA + Hexadecanoic acid (R01274, EC 3.1.2.2, 3.1.2.-). Catalysed by acyl-CoA thioesterase I: NHM04_04815.
